Lacticaseibacillus rhamnosus LMG 19716
======================================

Carbohydrate-active enzymes of this genome, by CAZy family (locus or protein name [GenBank protein]).
Taxonomy ID: 47715
Lineage: cellular organisms; Bacteria; Bacillati; Bacillota; Bacilli; Lactobacillales; Lactobacillaceae; Lacticaseibacillus
Glycoside Hydrolases (GH) in 44 proteins; GlycosylTransferases (GT) in 40 proteins; Polysaccharide Lyases (PL) in 2 proteins; Carbohydrate Esterases (CE) in 3 proteins; Carbohydrate-Binding Modules (CBM) in 6 proteins

GH1
  RWA22_02945 (LacG) [WNX14543.1]
  RWA22_00775 [WNX14142.1]
  RWA22_01485 (LacG) [WNX14277.1]
  RWA22_02120 [WNX14395.1]
  RWA22_04975 [WNX14886.1]
  RWA22_09890 [WNX13353.1]
GH2
  RWA22_00215 (UidA) [WNX14038.1]
GH3
  RWA22_03110 [WNX14572.1]
GH4
  RWA22_02180 [WNX14406.1]
  RWA22_12295 [WNX15328.1]
  RWA22_02075 [WNX14386.1]
GH13
  RWA22_02335 [WNX15240.1]
  RWA22_02760 (TreC) [WNX15244.1]
  RWA22_09545 [WNX13289.1]
  RWA22_09160 [WNX13219.1]
  RWA22_12175 [WNX13771.1]
GH25
  RWA22_02270 [WNX14421.1]
  RWA22_04850 [WNX14863.1]
  RWA22_09035 [WNX13195.1]
GH29
  RWA22_08385 [WNX13082.1]
  RWA22_12500 [WNX13829.1]
GH30
  RWA22_00250 [WNX14045.1]
GH31
  RWA22_02325 [WNX14430.1]
GH31+CBM32
  RWA22_12525 [WNX13834.1]
GH32
  RWA22_09555 [WNX13291.1]
GH35
  RWA22_01550 [WNX14289.1]
GH36
  RWA22_12265 [WNX13786.1]
  RWA22_09420 [WNX13264.1]
  RWA22_04695 [WNX14834.1]
GH38
  RWA22_00400 [WNX14072.1]
GH43
  RWA22_12730 [WNX13874.1]
GH59
  RWA22_00270 [WNX14049.1]
  RWA22_00220 [WNX14039.1]
GH65
  RWA22_04420 [WNX14781.1]
GH73
  RWA22_05030 [WNX14896.1]
GH78
  RWA22_11030 [WNX13568.1]
GH88
  RWA22_12220 [WNX13778.1]
GH115
  RWA22_12740 (fragment) [WNX13876.1]
GH136
  RWA22_12180 [WNX15325.1]
GH170
  RWA22_00610 [WNX14111.1]
  RWA22_09400 [WNX13260.1]
  RWA22_12810 [WNX13888.1]
GT2
  RWA22_04930 [WNX14878.1]
  RWA22_09285 [WNX13239.1]
  RWA22_09050 [WNX13198.1]
  RWA22_01340 [WNX14252.1]
  RWA22_09075 [WNX13203.1]
  RWA22_09295 [WNX13241.1]
  RWA22_05000 [WNX14891.1]
  RWA22_09025 [WNX13193.1]
  RWA22_02930 [WNX14540.1]
  RWA22_09275 [WNX13237.1]
  RWA22_03145 [WNX14579.1]
GT4
  RWA22_13030 [WNX13930.1]
  RWA22_05100 [WNX14910.1]
  RWA22_10305 [WNX13432.1]
  RWA22_09280 [WNX13238.1]
  RWA22_10310 [WNX13433.1]
  RWA22_09020 [WNX13192.1]
  RWA22_01580 [WNX14295.1]
  RWA22_03875 [WNX14691.1]
  RWA22_07045 [WNX12832.1]
  RWA22_01575 [WNX14294.1]
  RWA22_03870 [WNX14690.1]
  RWA22_07040 [WNX12831.1]
GT5
  RWA22_09170 (GlgA) [WNX13220.1]
GT8
  RWA22_04680 [WNX14831.1]
  RWA22_04960 (fragment) [WNX14883.1]
  RWA22_04955 (fragment) [WNX14882.1]
  RWA22_04685 [WNX14832.1]
GT28
  RWA22_05740 (MurG) [WNX15028.1]
GT32
  RWA22_09070 [WNX13202.1]
GT35
  RWA22_09165 [WNX15300.1]
GT51
  RWA22_06720 [WNX15214.1]
  RWA22_03625 [WNX14670.1]
  RWA22_07965 [WNX13006.1]
GT111
  RWA22_09260 [WNX13234.1]
GT113
  RWA22_04965 [WNX14884.1]
GT119
  RWA22_05310 [WNX14950.1]
  RWA22_05940 [WNX15066.1]
GT122
  RWA22_09000 [WNX13188.1]
GT125
  RWA22_09290 [WNX13240.1]
PL8
  RWA22_12260 [WNX13785.1]
PL12
  RWA22_12190 [WNX13772.1]
CE4
  RWA22_08990 [WNX13186.1]
CE9
  RWA22_08325 (NagA) [WNX13072.1]
  RWA22_01545 (NagA) [WNX14288.1]
CBM34+GH13
  RWA22_04415 [WNX15262.1]
CBM48+GH13
  RWA22_09185 (GlgB) [WNX13223.1]
CBM50
  RWA22_08855 [WNX13161.1]
  RWA22_08805 [WNX13152.1]
  RWA22_06225 [WNX15122.1]